Protein homeostasis > proteolysis > cysteine-type peptidase activities > C26-class gamma-glutamyl peptidase
Aegilops tauschii, MapMan bin assignment (PLAZA 5.0)

Identifier: 19.4.1.5
Parent bin: Protein homeostasis > proteolysis > cysteine-type peptidase activities

Genes assigned to this bin (4):
- AET5Gv20534700
- AET5Gv20534600
- AET6Gv20383000
- AET4Gv20049000
